AGORA2 Mobilicoccus massiliensis DSM 29065, a genome-scale metabolic model of Mobilicoccus massiliensis DSM 29065: subsystems with one or two reactions
Reactions are grouped by the subsystem they have in other AGORA2 strains.

1. 4-Nitrophenyl phosphate phosphohydrolase, EC 3.1.3.1, 3.1.3.2, 3.1.3.41
   4-nitrophenyl phosphate(2-) + H2O → H+ + phosphate + 4-Hydroxynitrobenzene, p-Nitrophenol  (cytoplasm)
   Genes: BN1197_RS14185 or BN1197_RS17020 or BN1197_RS12970
Subsystem: Aminobenzoate degradation

1. Glucose-1-Phosphate Thymidylyltransferase, EC 2.7.7.24
   dTTP + D-Glucose 1-phosphate + H+ → dTDP-glucose(2-) + Diphosphate  (cytoplasm)
   Genes: BN1197_RS12055
2. DTDPglucose 4, 6-Dehydratase, EC 4.2.1.46
   dTDP-glucose(2-) → dTDP-4-dehydro-6-deoxy-alpha-D-glucose(2-) + H2O  (cytoplasm)
   Genes: BN1197_RS12050
Subsystem: Nucleotide sugar metabolism

1. GTP Cyclohydrolase I, EC 3.5.4.16
   GTP + H2O → 7,8-dihydroneopterin 3-triphosphate(4-) + Formate + H+  (cytoplasm)
   Genes: BN1197_RS06860
Subsystem: Tetrahydrobiopterin metabolism

1. L-gulono-1,4-lactone oxidase (EC 1.1.3.8)
   L-ascorbate + H+ ⇌ L-xylo-Hexulonolactone  (cytoplasm)
   Genes: BN1197_RS08155 or BN1197_RS07865
2. L-gulono-1,4-lactone oxidase (EC 1.1.3.8)
   L-gulono-1,4-lactone + O2 → Hydrogen peroxide + L-xylo-Hexulonolactone  (cytoplasm)
   Genes: BN1197_RS07865 or BN1197_RS08155
Subsystem: Ascorbate and aldarate metabolism

1. Carboxylic Acid Dissociation, EC 4.2.1.1
   CO2 + H2O ⇌ H+ + Bicarbonate  (cytoplasm)
   Genes: BN1197_RS14330 or BN1197_RS12900
Subsystem: Miscellaneous

1. 3-hydroxy-3-(4-methylpent-3-en-1-yl)glutaryl-CoA acetate-lyase
   3-Hydroxy-3-(4-methylpent-3-en-1-yl)glutaryl-CoA ⇌ 7-Methyl-3-oxo-6-octenoyl-CoA + Acetate  (cytoplasm)
   Genes: BN1197_RS11420
Subsystem: Geraniol degradation

1. isochorismatase, EC 3.3.2.1
   H2O + Isochorismate → 2,3-Dihydro-2,3-dihydroxybenzoate + Pyruvate  (cytoplasm)
   Genes: BN1197_RS08640
Subsystem: Biosynthesis of siderophore group nonribosomal peptides

1. Isopentenyl-Diphosphate D-Isomerase, EC 5.3.3.2
   Isopentenyl diphosphate ⇌ Dimethylallyl diphosphate  (cytoplasm)
   Genes: BN1197_RS04115
Subsystem: Squalene and cholesterol synthesis

1. Inorganic Diphosphatase, EC 3.6.1.1
   H2O + Diphosphate → H+ + 2 phosphate  (cytoplasm)
   Genes: BN1197_RS06890
Subsystem: Oxidative phosphorylation

1. Protein-N(pai)-phosphohistidine:sugar N(pai)-phosphotransferase
   galactitol + Protein N-pros-phosphohistidine → Galactitol 1-phosphate + Protein histidine  (cytoplasm)
   Genes: BN1197_RS03650
Subsystem: Histone phosphorylation

1. Selenophosphate Synthase, EC 2.7.9.3
   ATP + H2O + Selenide → AMP + phosphate + Selenophosphate  (cytoplasm)
   Genes: BN1197_RS11255
Subsystem: Selenoamino acid metabolism

1. Peptide-methionine thioredoxin-disulfide S-oxidoreductase
   H2O + Peptide-L-methionine + Oxidized thioredoxin ⇌ Peptide-L-methionine (R)-S-oxide + Reduced thioredoxin  (cytoplasm)
   Genes: BN1197_RS14105
Subsystem: Others